Organism: Mucilaginibacter pedocola. Proteins placed by automatic annotation (unreviewed entries).

Sub-pathway: isopentenyl diphosphate from 1-deoxy-D-xylulose 5-phosphate
Step 1 of 6: 1-deoxy-D-xylulose-5-phosphate reductoisomerase (EC 1.1.1.267). Genes: dxr (BC343_01730, A0A1S9PLH3)
  2-C-methyl-D-erythritol 4-phosphate + NADP(+) = 1-deoxy-D-xylulose 5-phosphate + NADPH + H(+) [RHEA:13717]
Step 2 of 6: 2-C-methyl-D-erythritol 4-phosphate cytidylyltransferase (EC 2.7.7.60). Genes: ispD (BC343_17875, A0A1S9P7B4)
  2-C-methyl-D-erythritol 4-phosphate + CTP + H(+) = 4-CDP-2-C-methyl-D-erythritol + diphosphate [RHEA:13429]
Step 3 of 6: 4-(cytidine 5'-diphospho)-2-C-methyl-D-erythritol kinase (EC 2.7.1.148). Genes: ispE (BC343_18155, A0A1S9P7L3)
  4-CDP-2-C-methyl-D-erythritol + ATP = 4-CDP-2-C-methyl-D-erythritol 2-phosphate + ADP + H(+) [RHEA:18437]
Step 4 of 6: 2-C-methyl-D-erythritol 2,4-cyclodiphosphate synthase (EC 4.6.1.12). Genes: ispF (BC343_08035, A0A1S9PCB8)
  4-CDP-2-C-methyl-D-erythritol 2-phosphate = 2-C-methyl-D-erythritol 2,4-cyclic diphosphate + CMP [RHEA:23864]
Step 5 of 6: (E)-4-hydroxy-3-methylbut-2-enyl-diphosphate synthase (flavodoxin) (EC 1.17.7.3). Genes: ispG (BC343_28920, A0A1S9PDY9)
  (2E)-4-hydroxy-3-methylbut-2-enyl diphosphate + oxidized [flavodoxin] + H2O + 2 H(+) = 2-C-methyl-D-erythritol 2,4-cyclic diphosphate + reduced [flavodoxin] [RHEA:43604]

Pathway: isopentenyl diphosphate biosynthesis via DXP pathway (isoprenoid biosynthesis) in Mucilaginibacter pedocola.
